MapMan bin: Solute transport > carrier-mediated transport > MPC pyruvate carrier complex > component MPC2
Species: Schrenkiella parvula
Database: MapMan bin assignment (PLAZA 5.0)
Identifier: 24.2.22.2
Parent bin: Solute transport > carrier-mediated transport > MPC pyruvate carrier complex

Genes assigned to this bin (2):
- Sp6g04840
- Sp7g20430
